Organism: Spinactinospora alkalitolerans. Proteins placed by automatic annotation (unreviewed entries).

Member: glucuronate isomerase (EC 5.3.1.12). Genes: HDA32_003052 (A0A852TY76)
  D-glucuronate = D-fructuronate [RHEA:13049]

Pathway: pentose and glucuronate interconversion (carbohydrate metabolism) in Spinactinospora alkalitolerans.
